# Starch and sucrose metabolism - Candidatus Improbicoccus pseudotrichonymphae
KEGG pathway ips00500
Organism: Candidatus Improbicoccus pseudotrichonymphae (Prokaryotes > Bacteria > Clostridia > Improbicoccus)
Genes are placed on KEGG's reference pathway by orthology. The organism may not use every step.
Class: Metabolism > Carbohydrate metabolism

## Reactions
  D-Glucose 1-phosphate => UDP-glucose. UTP + D-Glucose 1-phosphate <=> Diphosphate + UDP-glucose (R00289, EC 2.7.7.9). Catalysed by UTP--glucose-1-phosphate uridylyltransferase: CfP315_0522.
  D-Glucose 1-phosphate <=> D-Glucose 6-phosphate (R08639, EC 5.4.2.2). Catalysed by phosphoglucomutase: CfP315_0664.
  D-Glucose 6-phosphate <=> D-Fructose 6-phosphate (R00771, EC 5.3.1.9). Catalysed by glucose-6-phosphate isomerase: CfP315_0642.
  alpha,alpha-Trehalose => alpha,alpha'-Trehalose 6-phosphate. alpha,alpha-Trehalose + Protein N(pi)-phospho-L-histidine <=> alpha,alpha'-Trehalose 6-phosphate + Protein histidine (R02780, EC 2.7.1.201). Catalysed by sugar PTS system EIIA component: CfP315_0294.
  Maltose => Maltose 6'-phosphate. Protein N(pi)-phospho-L-histidine + Maltose <=> Protein histidine + Maltose 6'-phosphate (R04111, EC 2.7.1.208). Catalysed by sugar PTS system EIIA component: CfP315_0294; maltose/glucose PTS system EIICB component: CfP315_0511.
